Glycerol degradation via glycerol kinase pathway in Paragonimus heterotremus

Class: Polyol metabolism. Proteins placed by automatic annotation (unreviewed entries).

Other members. Genes: PHET_07987 (A0A8J4SMB9)
